GMP biosynthesis in Heyndrickxia shackletonii

Class: Purine metabolism. Proteins placed by automatic annotation (unreviewed entries).

Sub-pathway: GMP from XMP (L-Gln route)
Step 1 of 1: GMP synthase (glutamine-hydrolyzing) (EC 6.3.5.2). Genes: guaA (AN964_18390, A0A0Q3TAC2)
  XMP + L-glutamine + ATP + H2O = GMP + L-glutamate + AMP + diphosphate + 2 H(+) [RHEA:11680]
